Limonene and pinene degradation in Chryseobacterium manosquense
Subsystem of 2754694.3 (emmamglass/ProbioticsAndWomensHealth), a genome-scale metabolic model of Chryseobacterium manosquense. It holds 6 reactions and 5 genes.
The model file names no subsystems; reactions are grouped by the subsystem or pathway that their identifiers have in BiGG, VMH, KEGG or MetaCyc, so a group may be only a fragment of its pathway.
The model names genes by KEGG entries, such as gta:BCM27_17640. These are probably homologs, not this organism's own genes.

1. limonene,NADPH:oxygen oxidoreductase, EC 1.14.13.107
   (+)-Limonene + NADPH + O2 + H+ -> Limonene oxide + H2O + NADP  (cytosol)
   Genes: gta:BCM27_17640 or sacg:FDZ84_00685

2. (S)-limonene,NADH:oxygen oxidoreductase, EC 1.14.13.107
   Limonene + NADH + O2 + H+ -> (4S)-Limonene-1,2-epoxide + H2O + NAD  (cytosol)
   Genes: gta:BCM27_17640 or sacg:FDZ84_00685

3. Limonene 1,2-Monooxygenase, EC 1.14.13.107
   NADH + O2 + H+ + (+)-Limonene -> H2O + NAD + Limonene oxide  (cytosol)
   Genes: gta:BCM27_17640 or sacg:FDZ84_00685

4. (S)-limonene,NADPH:oxygen oxidoreductase, EC 1.14.13.107
   NADPH + O2 + H+ + Limonene -> H2O + NADP + (4S)-Limonene-1,2-epoxide  (cytosol)
   Genes: gta:BCM27_17640 or sacg:FDZ84_00685

5. Perillyl-alcohol:NAD+ oxidoreductase, EC 1.1.1.144
   Perillyl alcohol + NAD <-> Perillaldehyde + NADH + H+  (cytosol)
   Genes: ag:AAC25032

6. Aldehyde:NAD+ oxidoreductase, EC 1.2.1.3
   H2O + NAD + Perillaldehyde <-> Perillic acid + NADH + 2 H+  (cytosol)
   Genes: fba:FIC_00788 or fba:FIC_01042

Genes: gta:BCM27_17640, sacg:FDZ84_00685, ag:AAC25032, fba:FIC_00788, fba:FIC_01042